One subsystem of EMBL GEMs Sphingobium xenophagum NBRC 107872, a genome-scale metabolic model of Sphingobium xenophagum NBRC 107872: 13 reactions and 22 genes.
The model file names no subsystems; reactions are grouped by the subsystem or pathway that their identifiers have in BiGG, VMH, KEGG or MetaCyc, so a group may be only a fragment of its pathway.

- Cys-Gly + H2O → L-Cysteine + Glycine in the cytosol. Alanyl aminopeptidase (cys-gly) (EC 3.4.13.18), encoded by WP_019051944.1 or WP_019052527.1 or WP_019052606.1 or WP_019053146.1 or WP_019053400.1.
- O-Acetyl-L-serine + Reduced thioredoxin + Thiosulfate ⇌ Acetate + L-Cysteine + H+ + Sulfite + Oxidized thioredoxin in the cytosol. Cysteine synthase  Thiosulfate (EC 2.5.1.47, 2.5.1.49, 4.2.99.8), encoded by WP_019051646.1.
- L-Cysteine + H2O → Hydrogen sulfide + Ammonium + Pyruvate in the cytosol. Cysteine Desulfhydrase (EC 4.4.1.8), encoded by WP_019051941.1 or WP_019053162.1.
- O-Acetyl-L-serine + Hydrogen sulfide → Acetate + L-Cysteine + H+ in the cytosol. Cysteine synthase (EC 2.5.1.65), encoded by CJD35_RS10385 [WP_017184114_1] or WP_019051646.1.
- L-Cysteine → L-Alanine + Sulfur in the cytosol. Cysteine desulfurase, encoded by WP_019052527.1.
- O-Acetyl-L-serine + Hydrogen sulfide → Acetate + L-Cysteine in the cytosol. Cysteine synthase (EC 2.5.1.47, 2.5.1.65), encoded by WP_019051646.1.
- ATP + GTP + H2O + Sulfate → Adenosine 5'-phosphosulfate + GDP + Phosphate + Diphosphate in the cytosol. Sulfate adenyltransferase (EC 2.7.7.4), encoded by tuf [WP_017184028_1] or (CJD35_RS04250 [WP_017181161_1] and WP_019053754.1).
- Adenosine 5'-phosphosulfate + ATP → ADP + H+ + 3'-Phosphoadenylyl sulfate in the cytosol. Adenylyl-sulfate kinase (EC 2.7.1.25), encoded by WP_019053719.1.
- 3'-Phosphoadenylyl sulfate + Reduced thioredoxin → 2 H+ + Adenosine 3',5'-bisphosphate + Sulfite + Oxidized thioredoxin in the cytosol. Phosphoadenylyl-sulfate reductase (thioredoxin) (EC 1.8.4.8), encoded by CJD35_RS11960 [WP_017182510_1] or WP_019053089.1 or WP_019054616.1.
- H2O + Adenosine 3',5'-bisphosphate → AMP + Phosphate in the cytosol. 3',5'-bisphosphate nucleotidase (EC 3.1.3.7), encoded by WP_019053752.1 or WP_026149590.1.
- Glutaredoxin (reduced) + 3'-Phosphoadenylyl sulfate → Glutaredoxin (oxidized) + 2 H+ + Adenosine 3',5'-bisphosphate + Sulfite in the cytosol. Phosphoadenylyl-sulfate reductase (glutaredoxin) (EC 1.8.4.8), encoded by grxD [WP_017181403_1] or grxC [WP_017181522_1].
- Acetyl-CoA + L-Serine ⇌ O-Acetyl-L-serine + CoA in the cytosol. Serine O-acetyltransferase (EC 2.3.1.30), encoded by epsC [WP_026002086_1].
- O-Acetyl-L-serine + Thiosulfate → Acetate + S-Sulfo-L-cysteine in the cytosol. O-acetyl-L-serine sulfhydrylase (EC 2.5.1.47), encoded by WP_019051646.1 or WP_019053011.1.

Genes: WP_019053719.1, WP_019051646.1, WP_019051944.1, WP_019052527.1, WP_019052606.1, WP_019053146.1, WP_019053400.1, WP_019053752.1, WP_026149590.1, WP_019051941.1, WP_019053162.1, CJD35_RS10385, CJD35_RS11960, WP_019053089.1, WP_019054616.1, grxD, grxC, tuf, CJD35_RS04250, WP_019053754.1, epsC, WP_019053011.1

Subsystem: Cysteine Metabolism